Pyridoxine 5'-phosphate biosynthesis in Bordetella genomosp. 8

Class: Cofactor biosynthesis. Proteins placed by automatic annotation (unreviewed entries).

Sub-pathway: pyridoxine 5'-phosphate from D-erythrose 4-phosphate
Step 3 of 5: phosphoserine transaminase (EC 2.6.1.52). Genes: serC (CAL12_18945, A0A1W6YNL6)
  O-phospho-L-serine + 2-oxoglutarate = 3-phosphooxypyruvate + L-glutamate [RHEA:14329]
  4-(phosphooxy)-L-threonine + 2-oxoglutarate = (R)-3-hydroxy-2-oxo-4-phosphooxybutanoate + L-glutamate [RHEA:16573]
Step 5 of 5: pyridoxine 5'-phosphate synthase (EC 2.6.99.2). Genes: pdxJ (CAL12_08870, A0A1W6YIR7)
  3-amino-2-oxopropyl phosphate + 1-deoxy-D-xylulose 5-phosphate = pyridoxine 5'-phosphate + phosphate + 2 H2O + H(+) [RHEA:15265]
